Organism: Candidatus Hydrogenisulfobacillus filiaventi. Proteins placed by automatic annotation (unreviewed entries).

Sub-pathway: UDP-alpha-D-glucuronate from UDP-alpha-D-glucose
Step 1 of 1: UDP-glucose 6-dehydrogenase (EC 1.1.1.22). Genes: tuaD (R50_0333, A0A6F8ZE09)
  UDP-alpha-D-glucose + 2 NAD(+) + H2O = UDP-alpha-D-glucuronate + 2 NADH + 3 H(+) [RHEA:23596]

Pathway: UDP-alpha-D-glucuronate biosynthesis (nucleotide-sugar biosynthesis) in Candidatus Hydrogenisulfobacillus filiaventi.
